Regulon: Lus10019902.g targets
Species: Linum usitatissimum
Database: PlantRegMap

Targets with a motif in a conserved element (71):
Lus10000409.g, Lus10000443.g, Lus10000981.g, Lus10002686.g, Lus10002831.g, Lus10003447.g, Lus10003493.g, Lus10004254.g, Lus10005470.g, Lus10005809.g, Lus10006035.g, Lus10007579.g, Lus10007748.g, Lus10008580.g, Lus10009304.g, Lus10009492.g, Lus10009546.g, Lus10009547.g, Lus10010135.g, Lus10011967.g, Lus10012134.g, Lus10012554.g, Lus10013237.g, Lus10013581.g, Lus10013996.g,
Lus10014369.g, Lus10014383.g, Lus10016227.g, Lus10016561.g, Lus10016844.g, Lus10017112.g, Lus10017179.g, Lus10017244.g, Lus10017285.g, Lus10018201.g, Lus10021932.g, Lus10021933.g, Lus10023644.g, Lus10023866.g, Lus10024017.g, Lus10028064.g, Lus10028600.g, Lus10029002.g, Lus10030149.g, Lus10032435.g, Lus10032694.g, Lus10032814.g, Lus10032888.g, Lus10033016.g, Lus10033088.g,
Lus10033125.g, Lus10034434.g, Lus10035321.g, Lus10035721.g, Lus10036670.g, Lus10037129.g, Lus10037209.g, Lus10039169.g, Lus10039284.g, Lus10039324.g, Lus10040043.g, Lus10040098.g, Lus10040169.g, Lus10040454.g, Lus10040829.g, Lus10040834.g, Lus10040898.g, Lus10040907.g, Lus10041004.g, Lus10041566.g, Lus10042197.g
